One subsystem of EMBL GEMs Bacillus solimangrovi GH2 4, a genome-scale metabolic model of Bacillus solimangrovi GH2 4: 3 reactions and 3 genes.
The model file names no subsystems; reactions are grouped by the subsystem or pathway that their identifiers have in BiGG, VMH, KEGG or MetaCyc, so a group may be only a fragment of its pathway.

1. Murein polymerizing transglycosylase
   2 Undecaprenyl-diphospho-N-acetylmuramoyl-(N-acetylglucosamine)-L-ala-D-glu-meso-2,6-diaminopimeloyl-D-ala-D-ala [cytosol] → 2 H+ [cytosol] + 2 Undecaprenyl diphosphate [cytosol] + Two linked disacharide pentapeptide murein units (uncrosslinked, middle of chain) [periplasm]
   Genes: WP_069716090.1 or WP_069716707.1

2. Murein crosslinking transpeptidase 1B:(A2pm->A2pm) (periplasm)
   Two linked disacharide pentapeptide murein units (uncrosslinked, middle of chain) → D-Alanyl-D-alanine + Two disacharide linked murein units, pentapeptide corsslinked tripeptide (A2pm->A2pm) (middle of chain)  (periplasm)
   Genes: WP_069717096.1

3. Murein L,D-carboxypeptidase (murein5px3p) (periplasm), EC 3.4.17.13
   H2O + Two disacharide linked murein units, pentapeptide corsslinked tripeptide (A2pm->A2pm) (middle of chain) → D-Alanyl-D-alanine + Two disacharide linked murein units, tripeptide crosslinked tripeptide (A2pm->A2pm) (middle of chain)  (periplasm)

Genes: WP_069717096.1, WP_069716090.1, WP_069716707.1

Subsystem: Murein Biosynthesis